Amino acid metabolism > degradation > threonine > threonine dehydratase
Helianthus annuus, MapMan bin assignment (PLAZA 5.0)

Identifier: 4.2.5.2
Parent bin: Amino acid metabolism > degradation > threonine

Genes assigned to this bin (4):
- HanXRQChr01g0028181
- HanXRQChr02g0052141
- HanXRQChr11g0350771
- HanXRQChr13g0400241
